Cell division > DNA replication > preinitiation > MCM replicative DNA helicase complex > associated component ETG1
Glycine max, MapMan bin assignment (MapMan store resource 533)

Identifier: 13.1.1.2.7
Parent bin: Cell division > DNA replication > preinitiation > MCM replicative DNA helicase complex

Genes assigned to this bin (2):
- LOC100781925 (mini-chromosome maintenance complex-binding protein)
- LOC100790573 (mini-chromosome maintenance complex-binding protein)
